Tricarboxylic acid cycle in Mannheimia granulomatis

Class: Carbohydrate metabolism. Proteins placed by automatic annotation (unreviewed entries).

Sub-pathway: (S)-malate from fumarate
Step 1 of 1: fumarate hydratase (EC 4.2.1.2). Genes: fumC (AK33_05330, A0A011MI44)
  (S)-malate = fumarate + H2O [RHEA:12460]

Sub-pathway: isocitrate from oxaloacetate
Step 1 of 2: citrate synthase (unknown stereospecificity) (EC 2.3.3.16); citrate (Si)-synthase (EC 2.3.3.1). Genes: gltA (AK33_07315, A0A011NBG7)
  oxaloacetate + acetyl-CoA + H2O = citrate + CoA + H(+) [RHEA:16845]
Step 2 of 2: aconitate hydratase (EC 4.2.1.3); 2-methylisocitrate dehydratase (EC 4.2.1.99). Genes: AK33_07305 (A0A011NC10), AK33_02910 (A0A011NDU0)
  citrate = D-threo-isocitrate [RHEA:10336]
  (2S,3R)-3-hydroxybutane-1,2,3-tricarboxylate = 2-methyl-cis-aconitate + H2O [RHEA:17941]

Sub-pathway: succinate from succinyl-CoA (ligase route)
Step 1 of 1: succinate--CoA ligase (ADP-forming) (EC 6.2.1.5); succinate--CoA ligase (GDP-forming) (EC 6.2.1.4). Genes: sucC (AK33_07955, A0A011LXX4), sucD (AK33_07960, A0A011P6G0)
  succinate + ATP + CoA = succinyl-CoA + ADP + phosphate [RHEA:17661]
  GTP + succinate + CoA = succinyl-CoA + GDP + phosphate [RHEA:22120]
